Vesicle trafficking > multi-pathway trafficking regulation > vesicle tethering > Golgin-mediated tethering > golgin (GC1)
Glycine max, MapMan bin assignment (MapMan store resource 533)

Identifier: 22.5.2.10.3
Parent bin: Vesicle trafficking > multi-pathway trafficking regulation > vesicle tethering > Golgin-mediated tethering

Genes assigned to this bin (3):
- glyma.02g178200
- LOC100802162 (golgin candidate 1)
- LOC100818676 (golgin candidate 1)
